Organism: Bythopirellula goksoeyrii. Proteins placed by automatic annotation (unreviewed entries).

Member: phosphoenolpyruvate carboxykinase (GTP) (EC 4.1.1.32). Genes: pckG_1 (Pr1d_10670, A0A5B9Q491), pckG_2 (Pr1d_12240, A0A5B9QIJ0)
  oxaloacetate + GTP = phosphoenolpyruvate + GDP + CO2 [RHEA:10388]
Member: pyruvate, water dikinase (EC 2.7.9.2). Genes: ppsA (Pr1d_50110, A0A5B9QJE4)
  pyruvate + ATP + H2O = phosphoenolpyruvate + AMP + phosphate + 2 H(+) [RHEA:11364]
Member: triose-phosphate isomerase (EC 5.3.1.1). Genes: tpiA (Pr1d_20860, A0A5B9QBB6)
  D-glyceraldehyde 3-phosphate = dihydroxyacetone phosphate [RHEA:18585]
Member: pyruvate carboxylase (EC 6.4.1.1). Genes: cfiB (Pr1d_52790, A0A5B9QV96)
  hydrogencarbonate + pyruvate + ATP = oxaloacetate + ADP + phosphate + H(+) [RHEA:20844]

Pathway: gluconeogenesis (carbohydrate biosynthesis) in Bythopirellula goksoeyrii.
